Pentose phosphate pathway in Lupinus angustifolius

Class: Carbohydrate degradation. Proteins placed by automatic annotation (unreviewed entries).

Sub-pathway: D-ribose 5-phosphate from D-ribulose 5-phosphate (non-oxidative stage)
Step 1 of 1: ribose-5-phosphate isomerase (EC 5.3.1.6). Genes: TanjilG_29275 (A0A1J7HL16), TanjilG_17945 (A0A1J7HLQ2), TanjilG_18357 (A0A1J7HX11), TanjilG_15818 (A0A1J7I2P5)
  aldehydo-D-ribose 5-phosphate = D-ribulose 5-phosphate [RHEA:14657]

Sub-pathway: D-glyceraldehyde 3-phosphate and beta-D-fructose 6-phosphate from D-ribose 5-phosphate and D-xylulose 5-phosphate (non-oxidative stage)
Step 2 of 3: transaldolase (EC 2.2.1.2). Genes: TanjilG_10244 (A0A1J7GPD0), TanjilG_08861 (A0A1J7HXD3), TanjilG_02426 (A0A1J7HY69)
  D-sedoheptulose 7-phosphate + D-glyceraldehyde 3-phosphate = D-erythrose 4-phosphate + beta-D-fructose 6-phosphate [RHEA:17053]

Sub-pathway: D-ribulose 5-phosphate from D-glucose 6-phosphate (oxidative stage)
Step 1 of 3: glucose-6-phosphate dehydrogenase (NADP(+)) (EC 1.1.1.49); glucose-6-phosphate dehydrogenase [NAD(P)(+)] (EC 1.1.1.363). Genes: TanjilG_28131 (A0A1J7GH85), TanjilG_13636 (A0A1J7GR35), TanjilG_22259 (A0A1J7HLE2), TanjilG_12066 (A0A1J7HY42), TanjilG_05209 (A0A4P1RBF0), TanjilG_22399 (A0A4P1RRS1)
  D-glucose 6-phosphate + NADP(+) = 6-phospho-D-glucono-1,5-lactone + NADPH + H(+) [RHEA:15841]
Step 2 of 3: 6-phosphogluconolactonase (EC 3.1.1.31). Genes: TanjilG_13877 (A0A1J7GVA7), TanjilG_13876 (A0A1J7GVJ3), TanjilG_12271 (A0A1J7H6R0), TanjilG_01361 (A0A1J7HVD2), TanjilG_08723 (A0A4P1QXR5), TanjilG_05024 (A0A4P1R5A3)
  6-phospho-D-glucono-1,5-lactone + H2O = 6-phospho-D-gluconate + H(+) [RHEA:12556]
Step 3 of 3: phosphogluconate dehydrogenase (NADP(+)-dependent, decarboxylating) (EC 1.1.1.44). Genes: TanjilG_19383 (A0A1J7G146), TanjilG_08394 (A0A1J7H348), TanjilG_32085 (A0A4P1RFP5), TanjilG_22422 (A0A4P1RSK9)
  6-phospho-D-gluconate + NADP(+) = D-ribulose 5-phosphate + CO2 + NADPH [RHEA:10116]

Not placed at a step:
Other members. Genes: TanjilG_04880 (A0A4P1QS86), TanjilG_32235 (A0A4P1RFF4)
